Organism: Eragrostis curvula
Source: MapMan bin assignment (PLAZA 5.0)

Group-II intron (14):
EJB05_53040, EJB05_31743, EJB05_18500, EJB05_30723, EJB05_35453, EJB05_49672, EJB05_49963, EJB05_36585, EJB05_17333, EJB05_11956, EJB05_03302, EJB05_19962, EJB05_48266, EJB05_03758

Factor (2):
EJB05_37591 EJB05_56346

Factor (2):
EJB05_27573, EJB05_51392

Factor (1):
EJB05_19652

Factor (1):
EJB05_03639

Factor (1):
EJB05_23987

MapMan bin: RNA processing > organelle machinery > pre-mRNA splicing > plastidial RNA splicing
Identifier: 16.11.4.1
Parent bin: RNA processing > organelle machinery > pre-mRNA splicing
Child terms with annotated genes: RNA processing > organelle machinery > pre-mRNA splicing > plastidial RNA splicing > group-II intron splicing (14); RNA processing > organelle machinery > pre-mRNA splicing > plastidial RNA splicing > splicing factor (CFM2) (2); RNA processing > organelle machinery > pre-mRNA splicing > plastidial RNA splicing > splicing factor (CFM3) (2); RNA processing > organelle machinery > pre-mRNA splicing > plastidial RNA splicing > splicing factor (OTP51) (1); RNA processing > organelle machinery > pre-mRNA splicing > plastidial RNA splicing > splicing factor (OTP70) (1); RNA processing > organelle machinery > pre-mRNA splicing > plastidial RNA splicing > splicing factor (HPE1) (1)
